D-alanine biosynthesis in Hydrococcus rivularis NIES-593

Class: Amino-acid biosynthesis. Proteins placed by automatic annotation (unreviewed entries).

Sub-pathway: D-alanine from L-alanine
Step 1 of 1: alanine racemase (EC 5.1.1.1). Genes: NIES593_20170 (A0A1U7H942)
  L-alanine = D-alanine [RHEA:20249]
